H2bc1
Organism: Mus musculus (translated from human by orthology)
Identifier: P70696
Protein name: Histone H2B type 1-A

Regulation collected from pathway and interaction resources:
- Signalling regulators without a cited paper, each activates H2bc1: Foxm1 [Wang]
- Monoubiquitination at Lys36 by Msl3 [SIGNOR; PMID 21726816]; Msl1 [SIGNOR; PMID 21726816]; Msl2 [SIGNOR; PMID 21726816]; Kat8 [SIGNOR; PMID 21726816]